cytokinins 9-N-glucoside biosynthesis

Organism: Cannabis sativa Purple Kush
Source: Csativa_pkCyc enzyme list, placed on PMN pathways by enzyme name (computationally predicted pathway/genome database)

Reactions in order:
1. UDP-α-D-glucose + cis-zeatin => H+ + cis-zeatin-9-N-glucoside + UDP (EC 2.4.1; RXN-4734)
   enzyme: cis-zeatin UDP glycosyltransferase, encoded by PK09104.1, PK18565.1, PK01666.1
2. UDP-α-D-glucose + kinetin => H+ + kinetin-9-N-glucoside + UDP (EC 2.4.1; RXN-4732)
   enzyme: kinetin UDP glycosyltransferase, encoded by PK09104.1, PK18565.1, PK01666.1
3. UDP-α-D-glucose + benzyladenine => H+ + benzyladenine-9-N-glucoside + UDP (EC 2.4.1; RXN-4730)
   enzyme: benzyladenine UDP glycosyltransferase, encoded by PK09104.1, PK18565.1, PK01666.1
4. UDP-α-D-glucose + N6-dimethylallyladenine => H+ + isopentenyladenine-9-N-glucoside + UDP (EC 2.4.1; RXN-4728)
   enzyme: isopentenyladenine UDP glycosyltransferase, encoded by PK09104.1, PK18565.1, PK01666.1
5. UDP-α-D-glucose + dihydrozeatin => H+ + dihydrozeatin-9-N-glucoside + UDP (EC 2.4.1; RXN-4725)
   enzyme: dihydrozeatin UDP glycosyltransferase, encoded by PK09104.1, PK18565.1, PK01666.1
6. UDP-α-D-glucose + trans-zeatin => H+ + trans-zeatin-9-N-glucoside + UDP (EC 2.4.1; RXN-4722)
   enzyme: trans-zeatin UDP glycosyltransferase, encoded by PK09104.1, PK18565.1, PK01666.1

Genes (3): PK09104.1, PK18565.1, PK01666.1

Identifier: PWY-2901
Pathway class: Cytokinin Biosynthesis; Metabolic Clusters
Evidence in the reference record: experimental
References: PMID 15342621

Summary (from the reference record of this pathway):
Several types of cytokinins conjugation exist which render cytokinins inactive. When plants are subjected to high levels of cytokinin application, high levels of N-glucosides are detected. In contrast to the O-glucosides, the 7-N- and 9-N-glucosides are resistant to glucosidases, and this feature, together with their accimilation in the plant, has led to the suggestion that N-glucosylation is involved in detoxification [PMID 15342621].
